Cell cycle organisation > mitosis and meiosis > meiotic recombination > meiotic crossover
Brassica rapa, MapMan bin assignment (PLAZA 5.0)

Identifier: 13.3.5.5
Parent bin: Cell cycle organisation > mitosis and meiosis > meiotic recombination
Child terms with annotated genes: Cell cycle organisation > mitosis and meiosis > meiotic recombination > meiotic crossover > class I interference-sensitive crossover pathway (14); Cell cycle organisation > mitosis and meiosis > meiotic recombination > meiotic crossover > class II interference-insensitive crossover pathway (8); Cell cycle organisation > mitosis and meiosis > meiotic recombination > meiotic crossover > RTR Holliday junction dissolution complex (6); Cell cycle organisation > mitosis and meiosis > meiotic recombination > meiotic crossover > FANCM-MHF DNA remodeling complex (3); Cell cycle organisation > mitosis and meiosis > meiotic recombination > meiotic crossover > FIGL1-FLIP meiotic crossover regulator complex (3)

Cell cycle organisation > mitosis and meiosis > meiotic recombination > meiotic crossover > class I interference-sensitive crossover pathway (14):
BraA01t01539Z, BraA02t08564Z, BraA03t10864Z, BraA03t15435Z, BraA05t20718Z, BraA05t21720Z, BraA06t23327Z, BraA06t24084Z, BraA07t30407Z, BraA07t31861Z, BraA08t32205Z, BraA08t32208Z, BraA08t33293Z, BraA08t35641Z

Cell cycle organisation > mitosis and meiosis > meiotic recombination > meiotic crossover > class II interference-insensitive crossover pathway (8):
- BraA08t32506Z
- BraA09t42266Z
- BraA10t44905Z
- BraA08t33150Z
- BraA01t02422Z
- BraA09t41166Z
- BraA04t17279Z
- BraA09t38244Z

Cell cycle organisation > mitosis and meiosis > meiotic recombination > meiotic crossover > RTR Holliday junction dissolution complex (6):
BraA08t35290Z BraA09t36482Z BraA09t41819Z BraA06t23750Z BraA02t09226Z BraA09t37338Z

Cell cycle organisation > mitosis and meiosis > meiotic recombination > meiotic crossover > FANCM-MHF DNA remodeling complex (3):
- BraA03t10934Z
- BraA05t21240Z
- BraA07t31907Z

Cell cycle organisation > mitosis and meiosis > meiotic recombination > meiotic crossover > FIGL1-FLIP meiotic crossover regulator complex (3):
- BraA08t35581Z
- BraA10t42581Z
- BraA02t08517Z
